Organism: Quadrisphaera granulorum. Proteins placed by automatic annotation (unreviewed entries).

Sub-pathway: (S)-malate from isocitrate
Step 2 of 2: malate synthase (EC 2.3.3.9). Genes: BXY45_12832 (A0A315ZV53)
  glyoxylate + acetyl-CoA + H2O = (S)-malate + CoA + H(+) [RHEA:18181]

Pathway: glyoxylate cycle (carbohydrate metabolism) in Quadrisphaera granulorum.
